MapMan bin: Protein modification > glycosylation > N-linked glycosylation > dolichol-phosphate biosynthesis > dehydro-dolichyl diphosphate synthase (DPS)
Species: Elaeis guineensis
Database: MapMan bin assignment (PLAZA 5.0)
Identifier: 18.1.1.1.2
Parent bin: Protein modification > glycosylation > N-linked glycosylation > dolichol-phosphate biosynthesis

Genes assigned to this bin (2):
- p5.00_sc02774_p0001
- p5.00_sc04462_p0001
